Bacterial secretion system - Candidatus Nitrotoga sp. AM1P
KEGG pathway nim03070
Organism: Candidatus Nitrotoga sp. AM1P (Prokaryotes > Bacteria > Betaproteobacteria > Nitrotoga)
Projected from a reference pathway through KEGG orthologs, so not all of it need apply to this organism.
Class: Environmental Information Processing > Membrane transport

[Genes]
* W01_17420: type II secretion system protein D [K02453]
* W01_17510: type II secretion system protein F [K02455]
* W01_17500: type II secretion system protein G [K02456]
* W01_17490: type II secretion system protein H [K02457]
* W01_17480: type II secretion system protein I [K02458]
* W01_17470: type II secretion system protein J [K02459]
* W01_17460: type II secretion system protein K [K02460]
* W01_17450: type II secretion system protein L [K02461]
* W01_17440: type II secretion system protein M [K02462]
* W01_17520: type II secretion system protein E [K02454; EC 7.4.2.8]
* secD (W01_26120): protein translocase subunit SecD [K03072]
* secF (W01_26130): protein-export membrane protein SecF [K03074]
* secE (W01_20830): protein translocase subunit SecE [K03073]
* secG (W01_09400): preprotein translocase subunit SecG [K03075]
* secY (W01_21160): protein translocase subunit SecY [K03076]
* yajC (W01_26110): SecYEG protein translocase auxillary subunit [K03210]
* yidC (W01_18610): membrane protein insertase YidC [K03217]
* secA (W01_17210): protein translocase subunit SecA [K03070; EC 7.4.2.8]
* W01_23960: hypothetical protein [K03110]
* secB (W01_12310): protein-export protein SecB [K03071]
* ffh (W01_15000): signal recognition particle protein [K03106; EC 3.6.5.4]
* tatA (W01_21900): Sec-independent protein translocase protein TatA [K03116]
* tatB (W01_21910): Twin-arginine translocation protein TatB [K03117]
* tatC (W01_21920): Sec-independent protein translocase protein TatC [K03118]
